Pathway: Sulfur metabolism - Acidovorax carolinensis NA2
KEGG pathway acid00920
Organism: Acidovorax carolinensis NA2 (Prokaryotes > Bacteria > Betaproteobacteria > Acidovorax)
Derived from the reference map by orthology, which does not show that the pathway is active here.
Class: Metabolism > Energy metabolism

## Cysteine biosynthesis, serine => cysteine (module M00021, complete in this genome)
Step 1: L-Serine => O-Acetyl-L-serine. L-Serine + Acetyl-CoA <=> O-Acetyl-L-serine + CoA (R00586, EC 2.3.1.30). Catalysed by serine O-acetyltransferase: CBP33_05980.
Step 2: O-Acetyl-L-serine + Hydrogen sulfide => L-Cysteine. O-Acetyl-L-serine + Hydrogen sulfide <=> L-Cysteine + Acetate (R00897, EC 2.5.1.47). Catalysed by cysteine synthase: CBP33_02905.

## Dimethylsulfoniopropionate (DMSP) degradation, demethylation pathway, DMSP => methanethiol (module M00990, partly present)
Step 1: S,S-Dimethyl-beta-propiothetin => 3-(Methylthio)propanoate. Reaction R10333. No gene is listed for this step.
Step 2: 3-(Methylthio)propanoate => 3-(Methylthio)propanoyl-CoA. ATP + 3-(Methylthio)propanoate + CoA <=> AMP + Diphosphate + 3-(Methylthio)propanoyl-CoA (R10820, EC 6.2.1.44). Catalysed by 3-(methylthio)propionyl---CoA ligase: CBP33_08725, CBP33_12920.
Step 3: 3-(Methylthio)propanoyl-CoA => 3-(Methylthio)acryloyl-CoA. 3-(Methylthio)propanoyl-CoA + Acceptor <=> 3-(Methylthio)acryloyl-CoA + Reduced acceptor (R11130, EC 1.3.99.41). Catalysed by 3-(methylsulfanyl)propanoyl-CoA dehydrogenase: CBP33_02700, CBP33_06225.
Step 4: 3-(Methylthio)acryloyl-CoA => Methanethiol + Acetaldehyde. Reaction R10936. No gene is listed for this step.

## Further reactions
  Sulfate <=> Adenylyl sulfate. ATP + Sulfate <=> Diphosphate + Adenylyl sulfate (R00529, EC 2.7.7.4). Catalysed by sulfate adenylyltransferase subunit 1: CBP33_08995; sulfate adenylyltransferase subunit 2: CBP33_09000.
  3'-Phosphoadenylyl sulfate => Sulfite. Thioredoxin + 3'-Phosphoadenylyl sulfate <=> Thioredoxin disulfide + Sulfite + Adenosine 3',5'-bisphosphate (R02021, EC 1.8.4.8). Catalysed by phosphoadenosine phosphosulfate reductase: CBP33_09005.
  Sulfite <=> Hydrogen sulfide. Hydrogen sulfide + 3 NADP+ + 3 H2O <=> Sulfite + 3 NADPH + 3 H+ (R00858, EC 1.8.1.2). Catalysed by sulfite reductase (NADPH) hemoprotein beta-component: CBP33_09015.
  Thiosulfate => Tetrathionate. 2 Thiosulfate + 2 Ferricytochrome c <=> Tetrathionate + 2 Ferrocytochrome c (R00029, EC 1.8.2.2). Catalysed by thiosulfate dehydrogenase: CBP33_18045.
  Hydrogen sulfide => Polysulfide. n Hydrogen sulfide + n Quinone <=> Polysulfide + n Hydroquinone (R10152, EC 1.8.5.4). Catalysed by sulfide:quinone oxidoreductase: CBP33_09795.
  Thiosulfate => Sulfite. Thiosulfate + Cyanide ion <=> Sulfite + Thiocyanate (R01931, EC 2.8.1.1). Catalysed by thiosulfate/3-mercaptopyruvate sulfurtransferase: CBP33_05700; thiosulfate sulfurtransferase: CBP33_09780.
  L-Homoserine => O-Succinyl-L-homoserine. Succinyl-CoA + L-Homoserine <=> CoA + O-Succinyl-L-homoserine (R01777, EC 2.3.1.46). Catalysed by homoserine O-acetyltransferase/O-succinyltransferase: CBP33_18540.
  Alkanesulfonate => Sulfite. Alkanesulfonate + Reduced FMN + Oxygen <=> Aldehyde + FMN + Sulfite + H2O (R07210, EC 1.14.14.5). Catalysed by FMN reductase: CBP33_09045, CBP33_18930; alkanesulfonate monooxygenase: CBP33_09055.
  Methanesulfonic acid => Sulfite. Methanesulfonic acid + NADH + H+ + Oxygen <=> Formaldehyde + NAD+ + Sulfite + H2O (R09513, EC 1.14.13.111). Catalysed by toluene monooxygenase electron transfer component: CBP33_05305.
  Methanesulfonic acid => Sulfite. Methanesulfonic acid + Reduced FMN + Oxygen <=> FMN + Sulfite + H2O + Formaldehyde (R10206, EC 1.14.14.34, 1.14.14.5). Catalysed by FMN reductase: CBP33_09045, CBP33_18930; alkanesulfonate monooxygenase: CBP33_09055.

## Other genes on the map
  CBP33_10845: thiosulfate transporter subunit [K02048]
  CBP33_09040: sulfate transporter subunit [K23163]
  CBP33_10840: sulfate ABC transporter permease subunit CysT [K02046]
  CBP33_10835: sulfate ABC transporter permease subunit CysW [K02047]
  CBP33_10830: sulfate ABC transporter ATP-binding protein [K02045; EC 7.3.2.3]
  CBP33_04420: sulfonate ABC transporter substrate-binding protein [K15553]
  CBP33_09050: sulfonate ABC transporter substrate-binding protein [K15553]
  CBP33_12245: ABC transporter substrate-binding protein [K15553]
  CBP33_18505: nitrate ABC transporter substrate-binding protein [K15553]
  CBP33_09065: ABC transporter permease [K15554]
  CBP33_18515: ABC transporter permease [K15554]
  CBP33_09070: sulfonate ABC transporter ATP-binding protein [K15555; EC 7.6.2.14]
  CBP33_18510: ABC transporter [K15555; EC 7.6.2.14]

## Modules complete in this genome
  Cysteine biosynthesis, serine => cysteine (M00021)
